# ST8SIA1
Organism: Homo sapiens
Evidence: text mining, prediction, high-throughput screens or automatic expansion of pathway diagrams; not curated as such by hand
Identifier: Q92185
Protein name: Alpha-N-acetylneuraminide alpha-2,8-sialyltransferase

Text-mined or predicted regulation:
NFKB1 complex induces transcription of ST8SIA1 [ExTRI; PMID 16481330, 23626833]
NFKB1+NFKB2 complex induces transcription of ST8SIA1 [ExTRI; PMID 16481330, 23626833]
NFKB1+REL complex induces transcription of ST8SIA1 [ExTRI; PMID 16481330, 23626833]
NFKB1+RELA complex induces transcription of ST8SIA1 [ExTRI; PMID 16481330, 23626833]
NFKB1+RELB complex induces transcription of ST8SIA1 [ExTRI; PMID 16481330, 23626833]
NFKB2 complex induces transcription of ST8SIA1 [ExTRI; PMID 16481330, 23626833]
NFKB2+REL complex induces transcription of ST8SIA1 [ExTRI; PMID 16481330, 23626833]
NFKB2+RELA complex induces transcription of ST8SIA1 [ExTRI; PMID 16481330, 23626833]
NFKB2+RELB complex induces transcription of ST8SIA1 [ExTRI; PMID 16481330, 23626833]
REL complex induces transcription of ST8SIA1 [ExTRI; PMID 16481330, 23626833]
RELA complex induces transcription of ST8SIA1 [ExTRI; PMID 16481330, 23626833]
RELA+RELB complex induces transcription of ST8SIA1 [ExTRI; PMID 16481330, 23626833]
RELB complex induces transcription of ST8SIA1 [ExTRI; PMID 16481330, 23626833]
REL+RELA complex induces transcription of ST8SIA1 [ExTRI; PMID 16481330, 23626833]
REL+RELB complex induces transcription of ST8SIA1 [ExTRI; PMID 16481330, 23626833]
ESR1 (Estrogen receptor) induces transcription of ST8SIA1 [ExTRI; PMID 23626833]
RELA (Transcription factor p65) induces transcription of ST8SIA1 [ExTRI; PMID 23626833]
SP1 (Transcription factor Sp1) induces transcription of ST8SIA1 [ExTRI; PMID 11098147]
Transcription factors without a cited paper, each regulates transcription of ST8SIA1: CTCF, E2F1, EGR1, FOXA1, GATA2, GATA3, MITF, TAL1, TFAP2C, TP53 [PAZAR, DoRothEA confidence D]; HIF1A, HOXB13, LYL1, NFKB1, NR4A1, OTX2, SMAD1, SMAD4, SPIB [ReMap, DoRothEA confidence D]; SPI1 [PAZAR, ReMap, DoRothEA confidence B]